L-histidine biosynthesis in Deinococcus cavernae

Class: Amino-acid biosynthesis. Proteins placed by automatic annotation (unreviewed entries).

Sub-pathway: L-histidine from 5-phospho-alpha-D-ribose 1-diphosphate
Step 1 of 9: ATP phosphoribosyltransferase (EC 2.4.2.17). Genes: hisG (D3875_17675, A0A418VAE6)
  1-(5-phospho-beta-D-ribosyl)-ATP + diphosphate = 5-phospho-alpha-D-ribose 1-diphosphate + ATP [RHEA:18473]
Step 3 of 9: phosphoribosyl-AMP cyclohydrolase (EC 3.5.4.19); phosphoribosyl-ATP diphosphatase (EC 3.6.1.31). Genes: hisI (D3875_18605, A0A418VB65)
  1-(5-phospho-beta-D-ribosyl)-5'-AMP + H2O = 1-(5-phospho-beta-D-ribosyl)-5-[(5-phospho-beta-D-ribosylamino)methylideneamino]imidazole-4-carboxamide [RHEA:20049]
  1-(5-phospho-beta-D-ribosyl)-ATP + H2O = 1-(5-phospho-beta-D-ribosyl)-5'-AMP + diphosphate + H(+) [RHEA:22828]
Step 4 of 9: 1-(5-phosphoribosyl)-5-[(5-phosphoribosylamino)methylideneamino]imidazole-4-carboxamide isomerase (EC 5.3.1.16). Genes: hisA (D3875_10990, A0A418V7E3)
  1-(5-phospho-beta-D-ribosyl)-5-[(5-phospho-beta-D-ribosylamino)methylideneamino]imidazole-4-carboxamide = 5-[(5-phospho-1-deoxy-D-ribulos-1-ylimino)methylamino]-1-(5-phospho-beta-D-ribosyl)imidazole-4-carboxamide [RHEA:15469]
Step 5 of 9: imidazole glycerol-phosphate synthase (EC 4.3.2.10). Genes: hisF (D3875_18610, A0A418VAY0)
  5-[(5-phospho-1-deoxy-D-ribulos-1-ylimino)methylamino]-1-(5-phospho-beta-D-ribosyl)imidazole-4-carboxamide + L-glutamine = D-erythro-1-(imidazol-4-yl)glycerol 3-phosphate + 5-amino-1-(5-phospho-beta-D-ribosyl)imidazole-4-carboxamide + L-glutamate + H(+) [RHEA:24793]
Step 5 of 9: imidazole glycerol-phosphate synthase (EC 4.3.2.10); glutaminase (EC 3.5.1.2). Genes: hisH (D3875_17860, A0A418VAJ8)
  5-[(5-phospho-1-deoxy-D-ribulos-1-ylimino)methylamino]-1-(5-phospho-beta-D-ribosyl)imidazole-4-carboxamide + L-glutamine = D-erythro-1-(imidazol-4-yl)glycerol 3-phosphate + 5-amino-1-(5-phospho-beta-D-ribosyl)imidazole-4-carboxamide + L-glutamate + H(+) [RHEA:24793]
  L-glutamine + H2O = L-glutamate + NH4(+) [RHEA:15889]
Step 6 of 9: imidazoleglycerol-phosphate dehydratase (EC 4.2.1.19). Genes: hisB (D3875_17855, A0A418VAI7)
  D-erythro-1-(imidazol-4-yl)glycerol 3-phosphate = 3-(imidazol-4-yl)-2-oxopropyl phosphate + H2O [RHEA:11040]
Step 7 of 9: histidinol-phosphate transaminase (EC 2.6.1.9). Genes: hisC (D3875_12745, A0A418V872)
  L-histidinol phosphate + 2-oxoglutarate = 3-(imidazol-4-yl)-2-oxopropyl phosphate + L-glutamate [RHEA:23744]
Step 8 of 9: histidinol-phosphatase (EC 3.1.3.15). Genes: hisJ (D3875_08710, A0A418V6D3)
  L-histidinol phosphate + H2O = L-histidinol + phosphate [RHEA:14465]
Step 9 of 9: histidinol dehydrogenase (EC 1.1.1.23). Genes: hisD (D3875_05875, A0A418V508)
  L-histidinol + 2 NAD(+) + H2O = L-histidine + 2 NADH + 3 H(+) [RHEA:20641]

Not placed at a step:
Other members. Genes: hisZ (D3875_17670, A0A418VAG5)
